UMP biosynthesis via de novo pathway in Plasmodiophora brassicae

Class: Pyrimidine metabolism. Proteins placed by automatic annotation (unreviewed entries).

Sub-pathway: (S)-dihydroorotate from bicarbonate
Step 2 of 3: aspartate carbamoyltransferase (EC 2.1.3.2). Genes: PBRA_003187 (A0A0G4J7C5)
  carbamoyl phosphate + L-aspartate = N-carbamoyl-L-aspartate + phosphate + H(+) [RHEA:20013]

Sub-pathway: orotate from (S)-dihydroorotate (quinone route)
Step 1 of 1: dihydroorotate dehydrogenase (quinone) (EC 1.3.5.2). Genes: PBRA_000122 (A0A0G4IGY6)
  (S)-dihydroorotate + a quinone = orotate + a quinol [RHEA:30187]

Not placed at a step:
Other members. Genes: PBRA_004553 (A0A0G4IL64), PBRA_006027 (A0A0G4IRA1)
